Glutathione redox reactions II

Organism: Brassica oleracea
Source: Plant Reactome R-BOL-1119298

Inferred computationally, by protein orthology, from the curated rice pathway; names of forms and residue numbers follow that pathway's proteins.

Part of: Cofactor biosyntheses

Steps:

Step 1: Glutathione-disulfide reductase
Equation: GSSG + NADPH + H+ => 2 GSH + NADP+
Location: cytosol
Catalyst: Glutathione-disulfide reductase., glutathione-disulfide reductase (NADPH) activity (EC 1.8.1.7)
Where:
  GSSG = glutathione disulfide(2-)
  GSH = glutathionate(1-)
  Glutathione-disulfide reductase. = any of Homologues of glutathione-disulfide reductase (LOC_OS02G56850.1), Homologues of glutathione-disulfide reductase (LOC_OS03G06740.1)
  Homologues of glutathione-disulfide reductase (LOC_OS02G56850.1) = any of LOC106305628, LOC106336031
  Homologues of glutathione-disulfide reductase (LOC_OS03G06740.1) = any of LOC106312284, LOC106337315
Follows, from another pathway: glutathione peroxidase (in Glutathione redox reactions I)
Leads on, in another pathway, to: glutathione peroxidase (in Glutathione redox reactions I)

Members (4): LOC106305628, LOC106312284, LOC106336031, LOC106337315